Tyrosine, Tryptophan, and Phenylalanine Metabolism in Beggiatoa alba B18LD
Subsystem of EMBL GEMs Beggiatoa alba B18LD, a genome-scale metabolic model of Beggiatoa alba B18LD. It holds 20 reactions and 21 genes.
The model file names no subsystems; reactions are grouped by the subsystem or pathway that their identifiers have in BiGG, VMH, KEGG or MetaCyc, so a group may be only a fragment of its pathway.

1. 3-deoxy-D-arabino-heptulosonate 7-phosphate synthetase, EC 2.5.1.54
   D-Erythrose 4-phosphate + H2O + Phosphoenolpyruvate => 2-Dehydro-3-deoxy-D-arabino-heptonate 7-phosphate + Phosphate  (cytosol)
   Genes: WP_002684857.1

2. 3-dehydroquinate synthase, EC 4.2.3.4
   2-Dehydro-3-deoxy-D-arabino-heptonate 7-phosphate => 3-Dehydroquinate + Phosphate  (cytosol)
   Genes: WP_002692014.1

3. 3-dehydroquinate dehydratase, irreversible, EC 4.2.1.10
   3-Dehydroquinate => 3-Dehydroshikimate + H2O  (cytosol)
   Genes: WP_002690194.1

4. Shikimate dehydrogenase, EC 1.1.1.282
   3-Dehydroshikimate + H+ + Nicotinamide adenine dinucleotide phosphate - reduced <=> Nicotinamide adenine dinucleotide phosphate + Shikimate  (cytosol)
   Genes: WP_002691356.1

5. Shikimate kinase, EC 2.7.1.71
   ATP + Shikimate => ADP + H+ + Shikimate 5-phosphate  (cytosol)
   Genes: WP_002692013.1

6. 3-phosphoshikimate 1-carboxyvinyltransferase, EC 2.5.1.19
   Phosphoenolpyruvate + Shikimate 5-phosphate <=> 5-O-(1-Carboxyvinyl)-3-phosphoshikimate + Phosphate  (cytosol)
   Genes: WP_002685814.1

7. Chorismate synthase, EC 4.2.3.5
   5-O-(1-Carboxyvinyl)-3-phosphoshikimate => Chorismate + Phosphate  (cytosol)
   Genes: WP_002689822.1

8. Anthranilate synthase, EC 4.1.3.27
   Chorismate + L-Glutamine => Anthranilate + L-Glutamate + H+ + Pyruvate  (cytosol)
   Genes: WP_002691317.1 and WP_002691318.1

9. Anthranilate phosphoribosyltransferase, EC 2.4.2.18
   Anthranilate + 5-Phospho-alpha-D-ribose 1-diphosphate => Diphosphate + N-(5-Phospho-D-ribosyl)anthranilate  (cytosol)
   Genes: WP_002683282.1 or WP_002683686.1

10. Phosphoribosylanthranilate isomerase (irreversible), EC 5.3.1.24
   N-(5-Phospho-D-ribosyl)anthranilate => 1-(2-Carboxyphenylamino)-1-deoxy-D-ribulose 5-phosphate  (cytosol)

11. Indole-3-glycerol-phosphate synthase, EC 4.1.1.48
   1-(2-Carboxyphenylamino)-1-deoxy-D-ribulose 5-phosphate + H+ => C'-(3-Indolyl)-glycerol 3-phosphate + CO2 + H2O  (cytosol)
   Genes: WP_002682656.1

12. Tryptophan synthase (indoleglycerol phosphate), EC 4.2.1.20
   C'-(3-Indolyl)-glycerol 3-phosphate + L-Serine => Glyceraldehyde 3-phosphate + H2O + L-Tryptophan  (cytosol)
   Genes: WP_002684382.1 and WP_002684384.1

13. Tryptophan synthase (indoleglycerol phosphate), EC 4.2.1.20
   C'-(3-Indolyl)-glycerol 3-phosphate => Glyceraldehyde 3-phosphate + Indole  (cytosol)
   Genes: WP_002684382.1

14. Tryptophan synthase (indole), EC 4.2.1.20
   Indole + L-Serine => H2O + L-Tryptophan  (cytosol)
   Genes: WP_002684384.1

15. Phenylalanine transaminase, EC 2.6.1.9
   2-Oxoglutarate + L-Phenylalanine <=> L-Glutamate + Phenylpyruvate  (cytosol)
   Genes: WP_002682812.1 or WP_002684522.1 or WP_002684660.1 or WP_002684726.1 or WP_002684772.1 or WP_002685186.1

16. Tyrosine transaminase, EC 2.6.1.1, 2.6.1.5, 2.6.1.57
   2-Oxoglutarate + L-Tyrosine <=> 3-(4-Hydroxyphenyl)pyruvate + L-Glutamate  (cytosol)
   Genes: WP_002682812.1 or WP_002684660.1 or WP_002684726.1 or WP_002684772.1 or WP_002685186.1

17. Indolepyruvate ferredoxin oxidoreductase (phenylpyvurate)
   Coenzyme A + Phenylpyruvate + Ferredoxin (oxidized form 4:2) <=> CO2 + H+ + Phenylacetyl-CoA + Ferredoxin (reduced form 4:2)  (cytosol)

18. Chorismate mutase, EC 5.4.99.5
   Chorismate => Prephenate  (cytosol)
   Genes: WP_002685184.1

19. Prephenate dehydrogenase, EC 1.3.1.12
   Nicotinamide adenine dinucleotide + Prephenate => 3-(4-Hydroxyphenyl)pyruvate + CO2 + Nicotinamide adenine dinucleotide - reduced  (cytosol)
   Genes: WP_002685814.1

20. Prephenate dehydratase, EC 4.2.1.91
   H+ + Prephenate => CO2 + H2O + Phenylpyruvate  (cytosol)
   Genes: WP_002685184.1

Genes: WP_002683282.1, WP_002683686.1, WP_002691317.1, WP_002691318.1, WP_002685184.1, WP_002689822.1, WP_002684857.1, WP_002692014.1, WP_002690194.1, WP_002682656.1, WP_002682812.1, WP_002684522.1, WP_002684660.1, WP_002684726.1, WP_002684772.1, WP_002685186.1, WP_002685814.1, WP_002691356.1, WP_002692013.1, WP_002684382.1, WP_002684384.1